Hmcn1
Organism: Mus musculus (translated from human by orthology)
Identifier: D3YXG0
Protein name: Hemicentin-1

Regulation collected from pathway and interaction resources:
1. Ar (Androgen receptor) regulates transcription of Hmcn1 [HTRIdb; PMID 20610535]
2. Ctcf (Transcriptional repressor CTCF) induces transcription of Hmcn1 [DoRothEA-A, ORegAnno, PAZAR, DoRothEA confidence A; PMID 22951020]
3. Foxa1 (Hepatocyte nuclear factor 3-alpha) regulates transcription of Hmcn1 [PAZAR, ReMap, DoRothEA confidence B; PMID 21572391]
4. Foxp3 (Forkhead box protein P3) regulates transcription of Hmcn1 [HTRIdb; PMID 20554955]